Exopolysaccharide biosynthesis - Pseudazoarcus pumilus
KEGG pathway atw00543
Organism: Pseudazoarcus pumilus (Prokaryotes > Bacteria > Betaproteobacteria > Pseudazoarcus)
The steps and any description are KEGG's general ones. This genome's genes are matched to them by orthology.
Class: Metabolism > Glycan biosynthesis and metabolism

Genes:
- C0099_08190: glycosyltransferase family 2 protein [K11936; EC 2.4.1.-]
- cysE (C0099_07820): serine O-acetyltransferase [K00640; EC 2.3.1.30]
